Fluorobenzoate degradation in unclassified Bacteroidales (metagenomic species pangenome msp_1488)
Subsystem of Gut microbiome atlas model msp_1488, a genome-scale metabolic model of unclassified Bacteroidales (metagenomic species pangenome msp_1488). It holds 5 reactions.
The model file names no subsystems; reactions are grouped by the subsystem or pathway that their identifiers have in BiGG, VMH, KEGG or MetaCyc, so a group may be only a fragment of its pathway.

reaction | equation | compartment | EC | gene rule | PMID
2-fluorobenzoate,NADH:oxygen oxidoreductase (1,2-hydroxylating) | NADH + O2 + H+ + 2-Fluorobenzoate => NAD + 2-Fluorocyclohexadiene-cis,cis-1,2-diol-1-carboxylate | cytosol | 1.14.12.10 | - | -
2-fluorobenzoate,NADH:oxygen oxidoreductase (1,2-hydroxylating) | NADH + O2 + H+ + 2-Fluorobenzoate => NAD + 6-Fluorocyclohexadiene-cis,cis-1,2-diol-1-carboxylate | cytosol | 1.14.12.10 | - | -
3-fluorobenzoate,NADH:oxygen oxidoreductase (1,2-hydroxylating) | NADH + O2 + H+ + 3-Fluorobenzoate => NAD + 3-Fluorocyclohexadiene-cis,cis-1,2-diol-1-carboxylate | cytosol | 1.14.12.10 | - | -
3-fluorobenzoate,NADH:oxygen oxidoreductase (1,2-hydroxylating) | NADH + O2 + H+ + 3-Fluorobenzoate => NAD + 5-Fluorocyclohexadiene-cis,cis-1,2-diol-1-carboxylate | cytosol | 1.14.12.10 | - | -
4-fluorobenzoate,NADH:oxygen oxidoreductase (1,2-hydroxylating) | NADH + O2 + H+ + 4-Fluorobenzoate => NAD + 4-Fluorocyclohexadiene-cis,cis-1,2-diol-1-carboxylate | cytosol | 1.14.12.10 | - | -